Organism: Homo sapiens

Components:
CDH5 (Cadherin-5, UniProt P33151)
KCNJ11 (ATP-sensitive inward rectifier potassium channel 11, UniProt Q14654)
TRPM8 (Transient receptor potential cation channel subfamily M member 8, UniProt Q7Z2W7)
GPAM (Glycerol-3-phosphate acyltransferase 1, mitochondrial, UniProt Q9HCL2)

hu.MAP: huMAP3_14842.1
Evidence: machine learning method evidence used in automatic assertion (ECO:0008004)

Complex: Predicted complex CDH5-GPAM-KCNJ11-TRPM8
Complex Portal accession: CPX-16897